Organism: Frateuria aurantia DSM 6220. Proteins placed by automatic annotation (unreviewed entries).

Sub-pathway: phenylpyruvate from prephenate
Step 1 of 1: prephenate dehydratase (EC 4.2.1.51); chorismate mutase (EC 5.4.99.5). Genes: Fraau_1192 (H8L4H7)
  prephenate + H(+) = 3-phenylpyruvate + CO2 + H2O [RHEA:21648]
  chorismate = prephenate [RHEA:13897]

Pathway: L-phenylalanine biosynthesis (amino-acid biosynthesis) in Frateuria aurantia DSM 6220.
